Carbapenem biosynthesis - Ruminococcus albus
KEGG pathway ral00332
Organism: Ruminococcus albus (Prokaryotes > Bacteria > Clostridia > Ruminococcus)
Genes are placed on KEGG's reference pathway by orthology. The organism may not use every step.
Only part of this genome's gene assignments is listed here.
Class: Metabolism > Biosynthesis of other secondary metabolites

## Reactions
  L-Glutamate => L-Glutamyl 5-phosphate. ATP + L-Glutamate <=> ADP + L-Glutamyl 5-phosphate (R00239, EC 2.7.2.11). Catalysed by glutamate 5-kinase: Rumal_2954.
  L-Glutamyl 5-phosphate => L-Glutamate 5-semialdehyde. L-Glutamate 5-semialdehyde + Orthophosphate + NADP+ <=> L-Glutamyl 5-phosphate + NADPH + H+ (R03313, EC 1.2.1.41). Catalysed by glutamate-5-semialdehyde dehydrogenase: Rumal_2950.
